One subsystem of AGORA2 Photobacterium damselae subsp damselae CIP 102761, a genome-scale metabolic model of Photobacterium damselae subsp damselae CIP 102761, version 2.01: 7 reactions and 13 genes.
Reactions are grouped by the subsystem they have in other AGORA2 strains.

1. glutamate racemase, EC 5.1.1.3
   D-Glutamate <=> L-glutamate  (cytoplasm)
   Genes: VDA_RS12240

2. Glutamine Synthetase, EC 6.3.1.2
   ATP + L-glutamate + Ammonium => ADP + L-glutamine + H+ + phosphate  (cytoplasm)
   Genes: VDA_RS23835 or VDA_RS12395

3. glutaminase, EC 1.4.1.13, 1.4.7.1, 3.5.1.2, 3.5.1.38, 4.3.3.6, 6.3.4.2, 6.3.5.2, 6.3.5.4, 6.3.5.5
   L-glutamine + H2O => L-glutamate + Ammonium  (cytoplasm)
   Genes: VDA_RS00375 or VDA_RS01075

4. Glutamate Decarboxylase, EC 4.1.1.15
   L-glutamate + H+ => 4-Aminobutanoate + CO2  (cytoplasm)
   Genes: VDA_RS01070 or VDA_RS06555

5. L-Glutamate:NADP+ oxidoreductase (transaminating), EC 1.4.1.13
   2 L-glutamate + NADP+ <=> 2-Oxoglutarate + L-glutamine + H+ + NADPH  (cytoplasm)
   Genes: (VDA_RS10795 or VDA_RS10805 or VDA_RS16820) and (VDA_RS10810 or VDA_RS10800)

6. 1-pyrroline-5-carboxylate dehydrogenase, EC 1.5.1.12
   1-Pyrroline-5-carboxylate + 2 H2O + NAD+ => L-glutamate + H+ + NADH  (cytoplasm)
   Genes: VDA_RS20210

7. 1-pyrroline-5-carboxylate dehydrogenase, EC 1.5.1.12
   L-Glutamate 5-semialdehyde + H2O + NAD+ => L-glutamate + 2 H+ + NADH  (cytoplasm)
   Genes: VDA_RS20210

Subsystem: Glutamate metabolism